Translation factors in Turicimonas muris YL45

Genome GCF_016696765.1 (Betaproteobacteria); 11 of 21 orthologous groups present.

- TufA, Translation elongation factor EF-Tu, a GTPase (COG0050): I5Q81_RS07085 (WP_066594855.1, 396 aa)
- Pth, Peptidyl-tRNA hydrolase (COG0193; EC 3.1.1.29): I5Q81_RS06225 (WP_066594583.1, 198 aa)
  an N-acyl-L-alpha-aminoacyl-tRNA + H2O = an N-acyl-L-amino acid + a tRNA + H(+)
- PrfA, Protein chain release factor RF1 (COG0216): I5Q81_RS04490 (WP_066594027.1, 360 aa)
- Efp, Translation elongation factor P (EF-P)/translation initiation factor 5A (eIF-5A) (COG0231): I5Q81_RS12340 (WP_066591789.1, 185 aa)
- Tsf, Translation elongation factor EF-Ts (COG0264): I5Q81_RS02010 (WP_066592992.1, 295 aa)
- InfC, Translation initiation factor IF-3 (COG0290): I5Q81_RS09370 (WP_084081390.1, 173 aa)
- InfA, Translation initiation factor IF-1 (COG0361): I5Q81_RS08295 (WP_066595266.1, 87 aa)
- FusA, Translation elongation factor EF-G, a GTPase (COG0480): I5Q81_RS04925 (WP_066594153.1, 683 aa), I5Q81_RS07145 (WP_066594872.1, 700 aa)
- InfB, Translation initiation factor IF-2, a GTPase (COG0532): I5Q81_RS11875 (WP_066591467.1, 929 aa)
- PrfB, Protein chain release factor PrfB (COG1186): I5Q81_RS09230 (WP_143597689.1, 367 aa)
- PrfC, Peptide chain release factor RF-3 (COG4108): I5Q81_RS05060 (WP_066594195.1, 541 aa)
Not found in this genome: SUI1 (COG0023), SUI2 (COG1093), GCD2 (COG1184), eRF1 (COG1503), GCD7 (COG1601), TIF6 (COG1976), EFB1 (COG2092), SelB (COG3276), TEF1 (COG5256), GCD11 (COG5257)
